Inorganic Ion Transport and Metabolism in Algoriphagus aquimarinus DSM 23399
Subsystem of EMBL GEMs Algoriphagus aquimarinus DSM 23399, a genome-scale metabolic model of Algoriphagus aquimarinus DSM 23399. It holds 33 reactions and 18 genes.
The model file names no subsystems; reactions are grouped by the subsystem or pathway that their identifiers have in BiGG, VMH, KEGG or MetaCyc, so a group may be only a fragment of its pathway.

- Calcium [cytosol] + Sodium [periplasm] ⇌ Sodium [cytosol] + Calcium [periplasm]. Calcium / sodium antiporter (1:1), encoded by WP_092894739.1.
- H+ [cytosol] + 2 Chloride [periplasm] → 2 Chloride [cytosol] + H+ [periplasm]. Chloride transport out via proton antiport (2:1) (periplasm), encoded by WP_092894489.1.
- ATP [cytosol] + Co2+ [cytosol] + H2O [cytosol] → ADP [cytosol] + H+ [cytosol] + Phosphate [cytosol] + Co2+ [periplasm]. Cobalt (Co+2) ABC transporter (periplasm), encoded by WP_092899458.1.
- Co2+ [cytosol] + H+ [periplasm] → H+ [cytosol] + Co2+ [periplasm]. Cobalt (Co+2) transport out via proton antiport (periplasm), encoded by WP_092895163.1.
- 4 Cu+ + 4 H+ + O2 → 4 Cu2+ + 2 H2O in the periplasm. Cuprous Oxidase (Cu+1) (EC 1.16.3), encoded by WP_092895603.1.
- Cu2+ [periplasm] → Cu2+ [cytosol]. Copper transport in via permease (no H+), no gene assigned.
- Butanesulfonate + Reduced FMN + O2 → Butanal + FMN + H+ + H2O + Sulfite in the cytosol. FMNH2-dependent monooxygenase (butanesulfonate) (EC 1.14.14.5), no gene assigned.
- ATP [cytosol] + H2O [cytosol] + Fe-enterobactin [periplasm] → ADP [cytosol] + Fe-enterobactin [cytosol] + H+ [cytosol] + Phosphate [cytosol]. Fe-enterobactin transport via ABC system (periplasm) (EC 3.6.3.34), no gene assigned.
- Flavin adenine dinucleotide reduced + 2 Fe-enterobactin → 2 Enterochelin + Flavin adenine dinucleotide oxidized + 2 Fe2+ + 2 H+ in the cytosol. Fe-enterobactin reduction (Fe(III)-unloading), no gene assigned.
- Enterochelin + UDPglucose → H+ + UDP + Enterobactin monoglycosylated in the cytosol. Glycosyl transferase, no gene assigned.
- UDPglucose + Enterobactin monoglycosylated → H+ + UDP + Salmochelin-S4 in the cytosol. Glycosyl transferase, no gene assigned.
- Fe2+ [cytosol] + H+ [periplasm] → H+ [cytosol] + Fe2+ [periplasm]. Iron (Fe+2) transport out via proton antiport (periplasm), encoded by WP_092895163.1.
- ATP [cytosol] + H2O [cytosol] + Fe2+ [periplasm] → ADP [cytosol] + Fe2+ [cytosol] + H+ [cytosol] + Phosphate [cytosol]. Iron (II) transport via ABC system (periplasm), encoded by WP_092897794.1 or WP_092899040.1.
- 4 Fe2+ + 4 H+ + O2 → 4 Fe3+ + 2 H2O in the periplasm. Ferroxidase (EC 1.16.3.1), encoded by WP_092895603.1.
- ATP [cytosol] + H2O [cytosol] + Magnesium [periplasm] → ADP [cytosol] + H+ [cytosol] + Magnesium [cytosol] + Phosphate [cytosol]. Magnesium (Mg+2) ABC transporter (ubtake, periplasm) (EC 3.6.3.2), encoded by WP_092897825.1 or WP_092900842.1.
- Mn2+ [cytosol] + H+ [periplasm] → H+ [cytosol] + Mn2+ [periplasm]. Manganese (Mn+2) transport out via proton antiport (periplasm), encoded by WP_092895163.1.
- ATP [cytosol] + H2O [cytosol] + Molybdate [periplasm] → ADP [cytosol] + H+ [cytosol] + Molybdate [cytosol] + Phosphate [cytosol]. Molybdate transport via ABC system (periplasm) (EC 3.6.3.29), no gene assigned.
- Sodium [cytosol] + H+ [periplasm] → H+ [cytosol] + Sodium [periplasm]. Sodium transport out via proton antiport (cytoplasm to periplasm), encoded by WP_092894740.1 or WP_092894821.1 or WP_092895065.1 or WP_092898325.1.
- Ammonium [periplasm] ⇌ Ammonium [cytosol]. Ammonia reversible transport (periplasm), encoded by WP_092897087.1 (can also be spontaneous).
- Nickel [cytosol] + H+ [periplasm] → H+ [cytosol] + Nickel [periplasm]. Nickle (Ni+2) transport out via proton antiport (periplasm), encoded by WP_092895163.1.
- O2 [periplasm] ⇌ O2 [cytosol]. O2 transport via diffusion (periplasm), spontaneous (no gene).
- H+ [periplasm] + Salmochelin-S4 [periplasm] → H+ [cytosol] + Salmochelin-S4 [extracellular space]. Salmochelin S4 transport secretion periplasm, no gene assigned.
- H+ [periplasm] + Sulfate [periplasm] → H+ [cytosol] + Sulfate [cytosol]. Sulfate transport in via proton symport (periplasm to cytoplasm), no gene assigned.
- ATP [cytosol] + H2O [cytosol] + Thiosulfate [periplasm] → ADP [cytosol] + H+ [cytosol] + Phosphate [cytosol] + Thiosulfate [cytosol]. Thiosulfate transport via ABC system (periplasm) (EC 3.6.3.25), no gene assigned.
- Cadmium [cytosol] + H+ [periplasm] → H+ [cytosol] + Cadmium [periplasm]. Cadmium (Cd+2) transport out via proton antiport (periplasm), encoded by WP_092895163.1.
- Cadmium [periplasm] → Cadmium [cytosol]. Cadmium (+2) transport in via permease (no H+), no gene assigned.
- H+ [periplasm] + Potassium [periplasm] → H+ [cytosol] + Potassium [cytosol]. Potassium transport in via proton symport (periplasm), encoded by WP_092898673.1.
- Potassium [cytosol] + H+ [periplasm] → H+ [cytosol] + Potassium [periplasm]. Potassium transport out via proton antiport (periplasm), encoded by WP_092895065.1 or WP_092901789.1.
- H+ [periplasm] + Nitrite [periplasm] ⇌ H+ [cytosol] + Nitrite [cytosol]. Nitrite transport in via proton symport, reversible (periplasm), encoded by WP_092898537.1.
- Nitrite [cytosol] + Nitrate [periplasm] → Nitrate [cytosol] + Nitrite [periplasm]. Nitrate transport in via nitrite antiport (periplasm), no gene assigned.
- ATP [cytosol] + H2O [cytosol] + Zinc [cytosol] → ADP [cytosol] + H+ [cytosol] + Phosphate [cytosol] + Zinc [periplasm]. Zinc (Zn+2) ABC transporter, efflux (periplasm) (EC 3.6.3.5), encoded by WP_092899693.1.
- Zinc [periplasm] → Zinc [cytosol]. Zinc transport in via permease (no H+), no gene assigned.
- Zinc [cytosol] + H+ [periplasm] → H+ [cytosol] + Zinc [periplasm]. Zinc (Zn+2) transport out via proton antiport (periplasm), encoded by WP_092895163.1.